MapMan bin: Coenzyme metabolism > iron-sulfur cluster assembly machinery > cytosolic CIA system > transfer phase > assembly factor (NAR1)
Species: Panicum hallii
Database: MapMan bin assignment (PLAZA 5.0)
Identifier: 7.11.3.2.4
Parent bin: Coenzyme metabolism > iron-sulfur cluster assembly machinery > cytosolic CIA system > transfer phase

Genes assigned to this bin (1):
- Pahal.9G088100
